Organism: Marchantia polymorpha
Source: MpolymorphaCyc enzyme list, placed on PMN pathways by enzyme name (computationally predicted pathway/genome database)

Reactions in order:
1. a 2,3,4-saturated fatty acyl-[acp] + a malonyl-[acp] + H+ => a 3-oxoacyl-[acyl-carrier protein] + CO2 + a soluble [acyl-carrier protein] (EC 2.3.1.179, 2.3.1.41)
   no enzyme is linked to this step in the database
2. a 3-oxoacyl-[acyl-carrier protein] + NADPH + H+ => a (3R)-3-hydroxyacyl-[acyl-carrier protein] + NADP+ (EC 1.1.1.100)
   enzyme: 3-oxoacyl-[ACP] reductase, encoded by Mapoly0148s0041, Mapoly0081s0082
3. a (3R)-3-hydroxyacyl-[acyl-carrier protein] => a trans-2-enoyl-[acyl-carrier protein] + H2O (EC 4.2.1.59)
   enzyme: 3-hydroxyacyl-[acp] dehydratase, encoded by Mapoly0022s0038
4. a trans-2-enoyl-[acyl-carrier protein] + NADH + H+ => a 2,3,4-saturated fatty acyl-[acp] + NAD+ (EC 1.3.1.9)
   enzyme: 2,3,4-saturated fatty acyl-[acp]:NAD+ oxidoreductase, encoded by Mapoly0037s0052
5. NADPH + a trans-2-enoyl-[acyl-carrier protein] + H+ => a 2,3,4-saturated fatty acyl-[acp] + NADP+ (EC 1.3.1.10, 1.3.1.104, 1.3.1.39)
   enzyme: 2,3,4-saturated fatty acyl-[acp] dehydrogenase, encoded by Mapoly0073s0049, Mapoly0071s0075, Mapoly2449s0001
   follows step 3

Genes (7): Mapoly0148s0041, Mapoly0081s0082, Mapoly0022s0038, Mapoly0037s0052, Mapoly0073s0049, Mapoly0071s0075, Mapoly2449s0001

The pathway described above is: fatty acid elongation -- saturated

Identifier: FASYN-ELONG-PWY
Pathway class: Fatty Acid Biosynthesis
Linked pathways: an acetoacetyl-[acp] -> fatty acid biosynthesis initiation I
Evidence in the reference record: experimental

Summary (from the reference record of this pathway):
The existence of this pathway in Arabidopsis is supported by literature evidence. The computational assignments of enzymes and genes to the pathway remain to be validated. Condensing enzymes, KAS I and KAS II are responsible for the elongation steps from C4 to C16, and from C16 to C18, respectively.
